Organism: Oryza rufipogon
Source: OrufipogonCyc enzyme list, placed on PMN pathways by enzyme name (computationally predicted pathway/genome database)

Reaction steps:
1. prenyl diphosphate <=> 3-methylbut-3-en-1-yl diphosphate (EC 5.3.3.2)
   enzyme: isopentenyl-diphosphate Delta-isomerase, encoded by ORUFI02G37130, ORUFI07G18500, ORUFI05G17670
2. prenyl diphosphate + 3-methylbut-3-en-1-yl diphosphate => geranyl diphosphate + diphosphate (EC 2.5.1.1)
   enzyme: geranyl diphosphate synthase, encoded by ORUFI07G20790
3. geranyl diphosphate + 3-methylbut-3-en-1-yl diphosphate => (2E,6E)-farnesyl diphosphate + diphosphate (EC 2.5.1.10)
   enzyme: farnesyl diphosphate synthase, encoded by ORUFI04G29660, ORUFI04G29680, ORUFI07G20790, ORUFI01G30970, ORUFI05G26130
   follows step 1
4. (2E,6E)-farnesyl diphosphate + 3-methylbut-3-en-1-yl diphosphate => geranylgeranyl diphosphate + diphosphate (EC 2.5.1.29)
   enzyme: geranylgeranyl diphosphate synthase, encoded by ORUFI01G10180, ORUFI07G20790, ORUFI01G30970, ORUFI05G08850, ORUFI05G26130
5. 2 acetyl-CoA <=> acetoacetyl-CoA + coenzyme A (EC 2.3.1.16, 2.3.1.9)
   enzyme: acetyl-CoA acetyltransferase, encoded by ORUFI01G00740, ORUFI09G02560
6. acetoacetyl-CoA + H2O + acetyl-CoA => H+ + coenzyme A + (S)-3-hydroxy-3-methylglutaryl-CoA (EC 2.3.3.10)
   enzyme: hydroxymethyl glutaryl-CoA synthase, encoded by ORUFI09G18140, ORUFI03G01230
7. 2 H+ + 2 NADPH + (S)-3-hydroxy-3-methylglutaryl-CoA <=> 2 NADP+ + coenzyme A + (R)-mevalonate (EC 1.1.1.34)
   enzyme: hydroxymethylglutaryl-CoA reductase, encoded by ORUFI09G16100, ORUFI02G31690, ORUFI08G22700
8. (R)-mevalonate + ATP <=> H+ + (R)-5-phosphomevalonate + ADP (EC 2.7.1.36)
   enzyme: mevalonate kinase, encoded by ORUFI10G06310, ORUFI08G04770
9. (R)-5-phosphomevalonate + ATP <=> (R)-mevalonate diphosphate + ADP (EC 2.7.4.2)
   enzyme: phosphomevalonate kinase, encoded by ORUFI03G11110, ORUFI03G31260
10. (R)-mevalonate diphosphate + ATP => phosphate + CO2 + 3-methylbut-3-en-1-yl diphosphate + ADP (EC 4.1.1.33)
   enzyme: diphosphomevalonate decarboxylase, encoded by ORUFI02G00600, ORUFI02G00760

Genes (23): ORUFI02G37130, ORUFI07G18500, ORUFI05G17670, ORUFI07G20790, ORUFI04G29660, ORUFI04G29680, ORUFI01G30970, ORUFI05G26130, ORUFI01G10180, ORUFI05G08850, ORUFI01G00740, ORUFI09G02560, ORUFI09G18140, ORUFI03G01230, ORUFI09G16100, ORUFI02G31690, ORUFI08G22700, ORUFI10G06310, ORUFI08G04770, ORUFI03G11110, ORUFI03G31260, ORUFI02G00600, ORUFI02G00760

The pathway described above is: superpathway of geranylgeranyldiphosphate biosynthesis I (via mevalonate)

Identifier: PWY-5910
Synonyms: GGPP biosynthesis
Pathway class: Diterpenoid Biosynthesis; Geranylgeranyl Diphosphate Biosynthesis
Sub-pathways: geranylgeranyl diphosphate biosynthesis; trans, trans-farnesyl diphosphate biosynthesis; mevalonate pathway I
Linked pathways: geranylgeranyl diphosphate -> geranylgeranyl diphosphate + a protein that ends with a CaaL sequence => a geranylgeranylated protein that ends with a CaaL sequence + diphosphate -> geranylgeranyl diphosphate + a protein that ends with a CaaL sequence => a geranylgeranylated protein that ends with a CaaL sequence + diphosphate
Evidence in the reference record: computational

Summary (from the reference record of this pathway):
Geranylgeranyl diphosphate (also known as geranylgeranyl pyrophosphate, or GGPP) is a crucial compound involved in the biosynthesis of a number of classes of metabolites and geranylgeranyl diphosphate is also used in posttranslational modifications of proteins (geranylgeranylation) which is important for membrane adhesion as well as the function of some proteins [PMID 11500541, 16183844]. In Arabidopsis, GGPP can be made in the cytosol, via mevalonate (depicted in this pathway), or in the plastid, via MEP, (shown in superpathway of geranylgeranyl diphosphate biosynthesis II (via MEP)). The GGPP made in these different locations has different fates. In plants, cytosolic GGPP is mainly used in the geranylgeranylation of proteins [PMID 12427975]. The GGPP synthesized in the plastids is an intermediate in the biosynthesis of essentail compounds such as chlorophylls, carotenoids, tocopherols, plastoquinones, and gibberellins [PMID 12427975], as well as a variety of secondary metabolites. GGPP may be synthesized from (2E,6E)-farnesyl diphosphate either by dedicated enzymes, such as the farnesyltranstransferase of Saccharomyces cerevisiae S288C, or by the action of polyprenyl transferases such as the solanesyl diphosphate synthase from Rhodobacter capsulatus or octaprenyl diphosphate synthase from Escherichia coli K12. It should be noted that the building blocks for (2E,6E)-farnesyl diphosphate are synthesized in different organisms by different pathways. While most eukaryotes and some bacteria use the mevalonate pathway I, most bacteria, as well as green algae utilize the methylerythritol phosphate pathway I (as described in the two superpathways superpathway of geranylgeranyldiphosphate biosynthesis I (via mevalonate) and superpathway of geranylgeranyl diphosphate biosynthesis II (via MEP)).
